L-histidine biosynthesis in Endozoicomonas numazuensis

Class: Amino-acid biosynthesis. Proteins placed by automatic annotation (unreviewed entries).

Sub-pathway: L-histidine from 5-phospho-alpha-D-ribose 1-diphosphate
Step 1 of 9: ATP phosphoribosyltransferase (EC 2.4.2.17). Genes: hisG (GZ78_03170, A0A081NKS2)
  1-(5-phospho-beta-D-ribosyl)-ATP + diphosphate = 5-phospho-alpha-D-ribose 1-diphosphate + ATP [RHEA:18473]
Step 2 of 9: phosphoribosyl-ATP diphosphatase (EC 3.6.1.31). Genes: hisE (GZ78_02530, A0A081NKH5)
  1-(5-phospho-beta-D-ribosyl)-ATP + H2O = 1-(5-phospho-beta-D-ribosyl)-5'-AMP + diphosphate + H(+) [RHEA:22828]
Step 5 of 9: imidazole glycerol-phosphate synthase (EC 4.3.2.10). Genes: hisF (GZ78_28455, A0A081N012), GZ78_26395 (A0A081N3R6)
  5-[(5-phospho-1-deoxy-D-ribulos-1-ylimino)methylamino]-1-(5-phospho-beta-D-ribosyl)imidazole-4-carboxamide + L-glutamine = D-erythro-1-(imidazol-4-yl)glycerol 3-phosphate + 5-amino-1-(5-phospho-beta-D-ribosyl)imidazole-4-carboxamide + L-glutamate + H(+) [RHEA:24793]
Step 5 of 9: imidazole glycerol-phosphate synthase (EC 4.3.2.10); glutaminase (EC 3.5.1.2). Genes: hisH (GZ78_28445, A0A081N010), hisH (GZ78_26400, A0A081N3R7)
  5-[(5-phospho-1-deoxy-D-ribulos-1-ylimino)methylamino]-1-(5-phospho-beta-D-ribosyl)imidazole-4-carboxamide + L-glutamine = D-erythro-1-(imidazol-4-yl)glycerol 3-phosphate + 5-amino-1-(5-phospho-beta-D-ribosyl)imidazole-4-carboxamide + L-glutamate + H(+) [RHEA:24793]
  L-glutamine + H2O = L-glutamate + NH4(+) [RHEA:15889]
Step 6 of 9: imidazoleglycerol-phosphate dehydratase (EC 4.2.1.19). Genes: hisB (GZ78_28440, A0A081N009)
  D-erythro-1-(imidazol-4-yl)glycerol 3-phosphate = 3-(imidazol-4-yl)-2-oxopropyl phosphate + H2O [RHEA:11040]
Step 7 of 9: histidinol-phosphate transaminase (EC 2.6.1.9). Genes: hisC (GZ78_08745, A0A081NH36)
  L-histidinol phosphate + 2-oxoglutarate = 3-(imidazol-4-yl)-2-oxopropyl phosphate + L-glutamate [RHEA:23744]
Step 9 of 9: histidinol dehydrogenase (EC 1.1.1.23). Genes: hisD (GZ78_03160, A0A081NKS0)
  L-histidinol + 2 NAD(+) + H2O = L-histidine + 2 NADH + 3 H(+) [RHEA:20641]

Not placed at a step:
Other members. Genes: hisZ (GZ78_11925, A0A081NIF9)
